EMBL GEMs Acidihalobacter prosperus V6: Transport, extracellular
Organism: Acidihalobacter prosperus V6
23 reactions and 10 genes.
The model file names no subsystems; reactions are grouped by the subsystem or pathway that their identifiers have in BiGG, VMH, KEGG or MetaCyc, so a group may be only a fragment of its pathway.

- Acetaldehyde [extracellular space] ⇌ Acetaldehyde [cytosol]. Acetaldehyde reversible transport, spontaneous (no gene).
- Adenine [extracellular space] + H+ [extracellular space] → Adenine [cytosol] + H+ [cytosol]. Adenine transport in via proton symport, encoded by WP_070073526.1.
- L-Arginine [extracellular space] + H+ [extracellular space] → L-Arginine [cytosol] + H+ [cytosol]. L arganine reversible transport via proton symport, encoded by WP_083250648.1.
- L-Arginine [extracellular space] ⇌ L-Arginine [cytosol]. ARGtiDF, encoded by WP_070073971.1.
- Benzoate [extracellular space] ⇌ Benzoate [cytosol]. Benzoate transport (diffusion), spontaneous (no gene).
- CO2 [extracellular space] ⇌ CO2 [cytosol]. CO2 transporter via diffusion, spontaneous (no gene).
- Ethanolamine [extracellular space] ⇌ Ethanolamine [cytosol]. Ethanolamine transport via diffusion  extracellular, no gene assigned.
- Glycerol [cytosol] ⇌ Glycerol [extracellular space]. Glycerol transport via channel, encoded by WP_070073784.1.
- Guanine [extracellular space] + H+ [extracellular space] → Guanine [cytosol] + H+ [cytosol]. Guanine reversible transport via proton symport, encoded by WP_070073526.1.
- H2O [extracellular space] ⇌ H2O [cytosol]. H2O transport via diffusion, encoded by WP_070073784.1 (can also be spontaneous).
- Hydrogen sulfide [extracellular space] ⇌ Hydrogen sulfide [cytosol]. H2St, spontaneous (no gene).
- H+ [extracellular space] + Potassium [extracellular space] → H+ [cytosol] + Potassium [cytosol]. Potassium reversible transport  via proton symport, encoded by WP_070073337.1 or WP_070073720.1.
- L-Lysine [extracellular space] ⇌ L-Lysine [cytosol]. LYStiDF, encoded by WP_070073971.1.
- Sodium [cytosol] + H+ [extracellular space] → H+ [cytosol] + Sodium [extracellular space]. Sodium proton antiporter  HNA is 11, encoded by WP_070073770.1.
- Ammonium [extracellular space] ⇌ Ammonium [cytosol]. Ammonia reversible transport, encoded by WP_070073335.1 (can also be spontaneous).
- Nitric oxide [extracellular space] ⇌ Nitric oxide [cytosol]. NO transport (diffusion), no gene assigned.
- O2 [extracellular space] ⇌ O2 [cytosol]. O2 transport  diffusion, spontaneous (no gene).
- Ornithine [extracellular space] ⇌ Ornithine [cytosol]. Ornithine transport via diffusion, encoded by WP_070073971.1.
- H+ [extracellular space] + Phosphate [extracellular space] ⇌ H+ [cytosol] + Phosphate [cytosol]. Phosphate reversible transport via symport, encoded by WP_070074021.1.
- H+ [extracellular space] + (R)-Pantothenate [extracellular space] ⇌ H+ [cytosol] + (R)-Pantothenate [cytosol]. Pantothenate reversible transport via proton symport, no gene assigned.
- Sodium [extracellular space] + (R)-Pantothenate [extracellular space] ⇌ Sodium [cytosol] + (R)-Pantothenate [cytosol]. Pantothenate sodium symporter, no gene assigned.
- Spermidine [cytosol] + H+ [extracellular space] → H+ [cytosol] + Spermidine [extracellular space]. Spermidine transport out via proton antiport, encoded by WP_070071559.1.
- H+ [extracellular space] + Xanthosine [extracellular space] ⇌ H+ [cytosol] + Xanthosine [cytosol]. Xanthosine transport in via proton symport, no gene assigned.

Genes: WP_070073526.1, WP_083250648.1, WP_070073971.1, WP_070073784.1, WP_070073337.1, WP_070073720.1, WP_070073770.1, WP_070073335.1, WP_070074021.1, WP_070071559.1